Organism: Rhodanobacter lindaniclasticus. Proteins placed by automatic annotation (unreviewed entries).

Member: acetate CoA-transferase (EC 2.8.3.8). Genes: B1991_01535 (A0A4S3KM08)
  an acyl-CoA + acetate = a carboxylate + acetyl-CoA [RHEA:13381]

Pathway: succinyl-CoA degradation (ketone metabolism) in Rhodanobacter lindaniclasticus.
